Limnobacter_thiooxidans (zimmermann-kogadeeva-group/Practical_Metabolic_modelling): Lipids
Organism: Limnobacter thiooxidans
6 reactions and 6 genes.
The model file names no subsystems; reactions are grouped by the subsystem or pathway that their identifiers have in BiGG, VMH, KEGG or MetaCyc, so a group may be only a fragment of its pathway.

1. Acetyl CoA C acyltransferase  decanoyl CoA (ACACT5r_1), EC 2.3.1.16
   Acetyl-CoA + Decanoyl CoA <=> 3-Oxododecanoyl-CoA + Coenzyme A  (cytosol)
   Genes: contig_1_420

2. Acetyl CoA C acyltransferase  dodecanoyl CoA (ACACT6r_1)
   Acetyl-CoA + Dodecanoyl CoA n C120CoA <=> 3-Oxotetradecanoyl-CoA + Coenzyme A  (cytosol)
   Genes: contig_1_420

3. Acyl-CoA dehydrogenase (hexadecanoyl-CoA) (ACOAD7)
   Nicotinamide adenine dinucleotide + Palmitoyl-CoA (n-C16:0CoA) <=> H+ + Trans-Hexadec-2-enoyl-CoA + Nicotinamide adenine dinucleotide - reduced  (cytosol)
   Genes: contig_1_1106

4. 3 hydroxyacyl CoA dehydrogenase  acetoacetyl CoA (HACD1_1), EC 1.1.1.35
   Acetoacetyl-CoA + H+ + Nicotinamide adenine dinucleotide - reduced <=> S 3 Hydroxybutyryl CoA + Nicotinamide adenine dinucleotide  (cytosol)
   Genes: contig_1_419

5. 3 hydroxyacyl CoA dehydrogenase (HACOADr)
   3-Hydroxy-2-methylpropanoate + Nicotinamide adenine dinucleotide => H+ + S Methylmalonate semialdehyde + Nicotinamide adenine dinucleotide - reduced  (cytosol)
   Genes: contig_1_419

6. B-ketoacyl synthetase (n-C14:0) (KAS2), EC 2.3.1.41
   Acetyl-CoA + 17 H+ + 6 Malonyl CoA + 12 Nicotinamide adenine dinucleotide phosphate - reduced => 6 CO2 + 7 Coenzyme A + 5 H2O + 12 Nicotinamide adenine dinucleotide phosphate + Tetradecanoate (n-C14:0)  (cytosol)
   Genes: (contig_1_1697 and contig_1_2786) or (contig_1_1411 and contig_1_1697 and contig_1_2786)

Genes: contig_1_420, contig_1_1106, contig_1_419, contig_1_1697, contig_1_2786, contig_1_1411